Pathway: Oxidative phosphorylation - Halocella sp. SP3-1
KEGG pathway hals00190
Organism: Halocella sp. SP3-1 (Prokaryotes > Bacteria > Clostridia > Halocella)
The steps and any description are KEGG's general ones. This genome's genes are matched to them by orthology.
Class: Metabolism > Energy metabolism

[Reactions]
* Ubiquinone + NADH + H+ => Ubiquinol + NAD+. Ubiquinone + NADH + H+ + 4 H+ <=> Ubiquinol + NAD+ + 4 H+ (R11945, EC 7.1.1.2). Catalysed by NADH-quinone oxidoreductase subunit E: nuoE (D7D81_01615), D7D81_17415; NADH-quinone oxidoreductase subunit F: D7D81_17410, nuoF (D7D81_17430); NADH-quinone oxidoreductase subunit G: D7D81_17405; NADH-quinone oxidoreductase subunit M: D7D81_16370.

[Other genes on the map]
* D7D81_06270: DoxX family membrane protein [K03885; EC 1.6.5.9]
* D7D81_04715: F0F1 ATP synthase subunit alpha [K02111; EC 7.1.2.2, 7.2.2.1]
* atpD (D7D81_04725): F0F1 ATP synthase subunit beta [K02112; EC 7.1.2.2, 7.2.2.1]
* atpG (D7D81_04720): ATP synthase F1 subunit gamma [K02115]
* D7D81_04710: F0F1 ATP synthase subunit delta [K02113]
* D7D81_04730: F0F1 ATP synthase subunit epsilon [K02114]
* atpB (D7D81_04685): ATP synthase F0 subunit A [K02108]
* atpF (D7D81_04705): ATP synthase F0 subunit B [K02109]
* atpE (D7D81_04690): ATP synthase F0 subunit C [K02110]
* atpE (D7D81_04700): ATP synthase F0 subunit C [K02110]
* D7D81_11585: V-type ATP synthase subunit A [K02117; EC 7.1.2.2, 7.2.2.1]
* D7D81_11590: V-type ATP synthase subunit B [K02118]
* D7D81_11555: hypothetical protein [K02119]
* D7D81_11595: V-type ATP synthase subunit D [K02120]
* D7D81_11580: hypothetical protein [K02121]
* D7D81_11575: ATP synthase subunit F [K02122]
* D7D81_11560: hypothetical protein [K02123]
* D7D81_11570: ATPase [K02124]
* D7D81_09620: HAD family hydrolase [K06019; EC 3.6.1.1]

[Modules complete in this genome]
* F-type ATPase, prokaryotes and chloroplasts (M00157)
